# Pantothenate and CoA biosynthesis - Eubacterium ventriosum
KEGG pathway evn00770
Organism: Eubacterium ventriosum (Prokaryotes > Bacteria > Clostridia > Eubacterium)
Projected from a reference pathway through KEGG orthologs, so not all of it need apply to this organism.
Class: Metabolism > Metabolism of cofactors and vitamins

[Pantothenate biosynthesis, valine/L-aspartate => pantothenate (module M00119, partly present)]
1) L-Valine <=> 3-Methyl-2-oxobutanoic acid. L-Valine + 2-Oxoglutarate <=> 3-Methyl-2-oxobutanoic acid + L-Glutamate (R01214, EC 2.6.1.42). Catalysed by branched-chain amino acid aminotransferase: NQ558_06875.
2) 3-Methyl-2-oxobutanoic acid => 2-Dehydropantoate. 5,10-Methylenetetrahydrofolate + 3-Methyl-2-oxobutanoic acid + H2O <=> Tetrahydrofolate + 2-Dehydropantoate (R01226, EC 2.1.2.11). Catalysed by 3-methyl-2-oxobutanoate hydroxymethyltransferase: panB (NQ558_00420).
3) 2-Dehydropantoate <=> (R)-Pantoate. Reaction R02472. No gene is listed for this step.
4) New starting compound: L-Aspartate => beta-Alanine. L-Aspartate <=> beta-Alanine + CO2 (R00489, EC 4.1.1.11). Catalysed by aspartate 1-decarboxylase: NQ558_00410.
5) (R)-Pantoate + beta-Alanine => Pantothenate. ATP + (R)-Pantoate + beta-Alanine <=> AMP + Diphosphate + Pantothenate (R02473, EC 6.3.2.1). Catalysed by pantoate--beta-alanine ligase: panC (NQ558_00415).

[Further reactions]
- D-4'-Phosphopantothenate => (R)-4'-Phosphopantothenoyl-L-cysteine. CTP + D-4'-Phosphopantothenate + L-Cysteine <=> CMP + Diphosphate + (R)-4'-Phosphopantothenoyl-L-cysteine (R04231, EC 6.3.2.5). Catalysed by phosphopantothenoylcysteine decarboxylase / phosphopantothenate---cysteine ligase: coaBC (NQ558_00405).
- (R)-4'-Phosphopantothenoyl-L-cysteine => Pantetheine 4'-phosphate. (R)-4'-Phosphopantothenoyl-L-cysteine <=> Pantetheine 4'-phosphate + CO2 (R03269, EC 4.1.1.36). Catalysed by phosphopantothenoylcysteine decarboxylase / phosphopantothenate---cysteine ligase: coaBC.
- Pantetheine 4'-phosphate <=> Dephospho-CoA. ATP + Pantetheine 4'-phosphate <=> Diphosphate + Dephospho-CoA (R03035, EC 2.7.7.3). Catalysed by pantetheine-phosphate adenylyltransferase: coaD (NQ558_08260).
- Pantothenate => D-4'-Phosphopantothenate. ATP + Pantothenate <=> ADP + D-4'-Phosphopantothenate (R03018, EC 2.7.1.33). Catalysed by type III pantothenate kinase: NQ558_04440.
- Pyruvate => (S)-2-Acetolactate. (S)-2-Acetolactate + CO2 <=> 2 Pyruvate (R00226, EC 2.2.1.6). Catalysed by acetolactate synthase I/II/III large subunit: ilvB (NQ558_09230); acetolactate synthase I/III small subunit: ilvN (NQ558_10125).
- (S)-2-Acetolactate => (R)-2,3-Dihydroxy-3-methylbutanoate. (R)-2,3-Dihydroxy-3-methylbutanoate + NADP+ <=> (S)-2-Acetolactate + NADPH + H+ (R04439, EC 1.1.1.86). Catalysed by ketol-acid reductoisomerase: ilvC (NQ558_10120).
- (R)-2,3-Dihydroxy-3-methylbutanoate => 3-Methyl-2-oxobutanoic acid. (R)-2,3-Dihydroxy-3-methylbutanoate <=> 3-Methyl-2-oxobutanoic acid + H2O (R04441, EC 4.2.1.9). Catalysed by dihydroxy-acid dehydratase: ilvD (NQ558_09235).
- Pantetheine => Pantetheine 4'-phosphate. ATP + Pantetheine <=> ADP + Pantetheine 4'-phosphate (R02971, EC 2.7.1.33). Catalysed by type III pantothenate kinase: NQ558_04440.
- N-((R)-Pantothenoyl)-L-cysteine => (R)-4'-Phosphopantothenoyl-L-cysteine. ATP + N-((R)-Pantothenoyl)-L-cysteine <=> ADP + (R)-4'-Phosphopantothenoyl-L-cysteine (R04391, EC 2.7.1.33). Catalysed by type III pantothenate kinase: NQ558_04440.

[Modules complete in this genome]
- Valine/isoleucine biosynthesis, pyruvate => valine / 2-oxobutanoate => isoleucine (M00019)
